BST1
Organism: Macaca mulatta

Ligands in cell-cell communication lists:
SCRG1: listed by ConnectomeDB2025; inferred from the human pair; PMID 24413464